Protein biosynthesis > ribosome biogenesis > small ribosomal subunit (SSU) > SSU processome > pre-40S ribosomal subunit nuclear assembly > assembly factor (NOC4)
Aquilegia oxysepala, MapMan bin assignment (PLAZA 5.0)

Identifier: 17.1.3.2.1.13
Parent bin: Protein biosynthesis > ribosome biogenesis > small ribosomal subunit (SSU) > SSU processome > pre-40S ribosomal subunit nuclear assembly

Genes assigned to this bin (1):
- Aqoxy6G01597
